AMP biosynthesis via de novo pathway in Bifidobacterium margollesii

Class: Purine metabolism. Proteins placed by automatic annotation (unreviewed entries).

Sub-pathway: AMP from IMP
Step 1 of 2: adenylosuccinate synthase (EC 6.3.4.4). Genes: purA (Uis1B_1569, A0A2N5J8R9)
  IMP + L-aspartate + GTP = N(6)-(1,2-dicarboxyethyl)-AMP + GDP + phosphate + 2 H(+) [RHEA:15753]
Step 2 of 2: adenylosuccinate lyase (EC 4.3.2.2). Genes: Uis1B_2016 (A0A2N5J7E6)
  N(6)-(1,2-dicarboxyethyl)-AMP = fumarate + AMP [RHEA:16853]
  (2S)-2-[5-amino-1-(5-phospho-beta-D-ribosyl)imidazole-4-carboxamido]succinate = 5-amino-1-(5-phospho-beta-D-ribosyl)imidazole-4-carboxamide + fumarate [RHEA:23920]
